Organism: Homo sapiens
Evidence: text mining, prediction, high-throughput screens or automatic expansion of pathway diagrams; not curated as such by hand

Text-mined or predicted regulation:
- Transcription factors without a cited paper, each regulates transcription of [this gene product]: CTCF, FOXA1, HNF4A, MITF, TFAP2C [PAZAR, DoRothEA confidence D]; ESR1 [ENCODE-proximal]; ESR2, HOXB7 [ReMap, DoRothEA confidence D]

Target: SCGB1D2
Identifier: O95969
Protein name: Secretoglobin family 1D member 2